Redox homeostasis > enzymatic reactive oxygen scavenging
Oryza alta, MapMan bin assignment (PLAZA 5.0)

Identifier: 10.2
Parent bin: Redox homeostasis
Child terms with annotated genes: Redox homeostasis > enzymatic reactive oxygen scavenging > superoxide dismutase activities (15); Redox homeostasis > enzymatic reactive oxygen scavenging > catalase (6); Redox homeostasis > enzymatic reactive oxygen scavenging > glutathione peroxidase (12)

Redox homeostasis > enzymatic reactive oxygen scavenging > superoxide dismutase activities (15):
- GWHGAZTO001207
- GWHGAZTO022817
- GWHGAZTO024036
- GWHGAZTO031009
- GWHGAZTO034092
- GWHGAZTO036662
- GWHGAZTO036882
- GWHGAZTO045471
- GWHGAZTO049785
- GWHGAZTO074205
- GWHGAZTO080684
- GWHGAZTO085559
- GWHGAZTO085768
- GWHGAZTO092954
- GWHGAZTO096359

Redox homeostasis > enzymatic reactive oxygen scavenging > catalase (6):
- GWHGAZTO000329
- GWHGAZTO016243
- GWHGAZTO021963
- GWHGAZTO068010
- GWHGAZTO073292
- GWHGAZTO089322

Redox homeostasis > enzymatic reactive oxygen scavenging > glutathione peroxidase (12):
- GWHGAZTO046147
- GWHGAZTO024111
- GWHGAZTO074279
- GWHGAZTO080507
- GWHGAZTO071604
- GWHGAZTO063413
- GWHGAZTO086102
- GWHGAZTO032192
- GWHGAZTO046148
- GWHGAZTO037259
- GWHGAZTO019942
- GWHGAZTO030843
